A KEGG organism pathway
Organism: Staphylococcus condimenti (Prokaryotes > Bacteria > Bacilli > Staphylococcus)
The steps and any description are KEGG's general ones. This genome's genes are matched to them by orthology.

Reactions:
  2-Hydroxy-2,4-pentadienoate => 4-Hydroxy-2-oxopentanoate. 2-Hydroxy-2,4-pentadienoate + H2O <=> 4-Hydroxy-2-oxopentanoate (R02601, EC 4.2.1.80). Catalysed by 2-keto-4-pentenoate hydratase: A4G25_07575.
  2-Hydroxymuconate <=> gamma-Oxalocrotonate (R03966, EC 5.3.2.6). Catalysed by 4-oxalocrotonate tautomerase: A4G25_02435.

The pathway described above: Dioxin degradation - Staphylococcus condimenti
KEGG pathway scv00621
Class: Metabolism > Xenobiotics biodegradation and metabolism

Dioxins and dioxin-like compounds, including PCDDs, PCDFs and PCBs, are persistent organic pollutants (POPs) that are resistant to environmental degradation. However, POPs can be degraded by certain microorganisms with acquisition of a novel set of enzymes, such as biphenyl degradation by Paraburkholderia xenovorans LB400 involving four novel enzymes encoded in operon-like structures. DDT, another POP, and carbazol are also known to be degraded in similar pathways.
